Organism: Illadopsis cleaveri. Proteins placed by automatic annotation (unreviewed entries).

Sub-pathway: thiamine diphosphate from thiamine
Step 1 of 1. Genes: Tpk1 (ILLCLE_R10482, A0A7L1BWN5)
  thiamine + UTP = thiamine diphosphate + UMP + H(+) [RHEA:79423]

Pathway: thiamine diphosphate biosynthesis (cofactor biosynthesis) in Illadopsis cleaveri.
